Organism: Arachis ipaensis

Inferred computationally, by protein orthology, from the curated rice pathway; names of forms and residue numbers follow that pathway's proteins.

Steps:

Step 1: sucrose+sucrose->1-kestotriose+beta-D-glucose
Inputs: 2 Suc
Outputs: 1-kestotriose + beta-D-glucose
Location: cytosol
Enzyme or catalyst: Homologues of glycosyl hydrolases (LOC_OS02G01590.1), sucrose 1F-fructosyltransferase activity (EC 2.4.1.99)
Where:
  Suc = sucrose
  1-kestotriose = 1-kestose
  beta-D-glucose = D-glucopyranose
  Homologues of glycosyl hydrolases (LOC_OS02G01590.1) = any of Araip.KLH8I, Araip.RKE1H, Araip.28YBL

Genes (3): Araip.28YBL, Araip.KLH8I, Araip.RKE1H

These steps make up the pathway: Fructan biosynthesis
Plant Reactome R-AIP-1119360; GO: fructan biosynthetic process (GO:0010146)

Part of: Carbohydrate metabolism